Pathway: Riboflavin metabolism - Cryptobacterium curtum
KEGG pathway ccu00740
Organism: Cryptobacterium curtum (Prokaryotes > Bacteria > Actinomycetota > Cryptobacterium)
Genes are placed on KEGG's reference pathway by orthology. The organism may not use every step.
Class: Metabolism > Metabolism of cofactors and vitamins

[Reactions]
- Riboflavin => FMN. ATP + Riboflavin <=> ADP + FMN (R00549, EC 2.7.1.26). Catalysed by riboflavin kinase / FMN adenylyltransferase: Ccur_08000.
- FMN => FAD. ATP + FMN <=> Diphosphate + FAD (R00161, EC 2.7.7.2). Catalysed by riboflavin kinase / FMN adenylyltransferase: Ccur_08000.
- Dimethylallyl diphosphate => Dimethylallyl phosphate. Dimethylallyl diphosphate + H2O <=> Dimethylallyl phosphate + Orthophosphate (R12896, EC 3.6.1.-). Catalysed by ADP-ribose diphosphatase: Ccur_01790.
- Prenol => Dimethylallyl phosphate. Prenol + ATP <=> Dimethylallyl phosphate + ADP (R12897, EC 2.7.1.-). Catalysed by hydroxyethylthiazole kinase: Ccur_09350.
